MapMan bin: Cell cycle > mitosis and meiosis > sister chromatid separation > spindle assembly checkpoint machinery > MAD2 checkpoint protein
Species: Ostreococcus lucimarinus
Database: MapMan bin assignment (Mercator4 X4, Ensembl Plants 39)
Identifier: 13.3.5.5.4
Parent bin: Cell cycle > mitosis and meiosis > sister chromatid separation > spindle assembly checkpoint machinery

Genes assigned to this bin (1):
- OSTLU_43679 (hypothetical protein)
